Zygosaccharomyces_rouxii (Yeast-Species-GEMs, models): Terpenoid backbone biosynthesis
Organism: Zygosaccharomyces rouxii
35 reactions and 12 genes.

1. acetyl-CoA C-acetyltransferase (r_0103), EC 2.3.1.9
   2 acetyl-CoA ⇌ acetoacetyl-CoA + CoA  (cytoplasm)
   Genes: ERG10 [C5DPE5_ZYGRC]

2. hydroxymethylglutaryl CoA synthase (r_0559), EC 2.3.3.10
   acetoacetyl-CoA + acetyl-CoA + H2O → 3-hydroxy-3-methylglutaryl-CoA + CoA + H+  (cytoplasm)
   Genes: ERG13 [C5DP64_ZYGRC]

3. hydroxymethylglutaryl CoA reductase (r_0558), EC 1.1.1.34
   3-hydroxy-3-methylglutaryl-CoA + 2 H+ + 2 NADPH → (R)-mevalonate + CoA + 2 NADP(+)  (cytoplasm)
   Genes: HMG2 [YLR450W] or HMG1 [C5DS84_ZYGRC]

4. mevalonate kinase (atp) (r_0735), EC 2.7.1.36
   (R)-mevalonate + ATP → (R)-5-phosphomevalonic acid + ADP + H+  (cytoplasm)
   Genes: ERG12 [C5DY09_ZYGRC]

5. phosphomevalonate kinase (r_0904), EC 2.7.4.2
   (R)-5-phosphomevalonic acid + ATP → (R)-5-diphosphomevalonic acid + ADP  (cytoplasm)
   Genes: ERG8 [C5DPU0_ZYGRC]

6. mevalonate pyrophoshate decarboxylase (r_0739), EC 4.1.1.33
   (R)-5-diphosphomevalonic acid + ATP → ADP + CO2 + isopentenyl diphosphate + phosphate  (cytoplasm)
   Genes: MVD1 [C5DWS8_ZYGRC]

7. dimethylallyltranstransferase (r_0355), EC 2.5.1.1, 2.5.1.10
   isopentenyl diphosphate + prenyl diphosphate(3-) → diphosphate + geranyl diphosphate  (cytoplasm)
   Genes: ERG20 [C5E173_ZYGRC]

8. geranyltranstransferase (r_0462), EC 2.5.1.1, 2.5.1.10
   geranyl diphosphate + isopentenyl diphosphate → farnesyl diphosphate + diphosphate  (cytoplasm)
   Genes: ERG20 [C5E173_ZYGRC]

9. farnesyltranstransferase (r_0373), EC 2.5.1.-, 2.5.1.1, 2.5.1.10, 2.5.1.29
   farnesyl diphosphate + isopentenyl diphosphate → geranylgeranyl diphosphate + diphosphate  (cytoplasm)
   Genes: BTS1 [C5DV58_ZYGRC]

10. isopentenyl-diphosphate D-isomerase (r_0667), EC 5.3.3.2
   isopentenyl diphosphate ⇌ prenyl diphosphate(3-)  (cytoplasm)
   Genes: IDI1 [C5DY75_ZYGRC]

11. mevalonate kinase (ctp) (r_0736), EC 2.7.1.36
   (R)-mevalonate + CTP → (R)-5-phosphomevalonic acid + CDP + H+  (cytoplasm)
   Genes: ERG12 [C5DY09_ZYGRC]

12. mevalonate kinase (gtp) (r_0737), EC 2.7.1.36
   (R)-mevalonate + GTP → (R)-5-phosphomevalonic acid + GDP + H+  (cytoplasm)
   Genes: ERG12 [C5DY09_ZYGRC]

13. mevalonate kinase (UTP) (r_0738), EC 2.7.1.36
   (R)-mevalonate + UTP → (R)-5-phosphomevalonic acid + H+ + UDP  (cytoplasm)
   Genes: ERG12 [C5DY09_ZYGRC]

14. acetyl-CoA C-acetyltransferase (r_0104), EC 2.3.1.9
   2 acetyl-CoA ⇌ acetoacetyl-CoA + CoA  (mitochondrion)
   Genes: ERG10 [C5DPE5_ZYGRC]

15. hydroxymethylglutaryl CoA synthase (r_0560), EC 2.3.3.10
   acetoacetyl-CoA + acetyl-CoA + H2O → 3-hydroxy-3-methylglutaryl-CoA + CoA + H+  (mitochondrion)
   Genes: ERG13 [C5DP64_ZYGRC]

16. cis-prenyltransferase step 01 (r_0281), EC 2.5.1.87
   farnesyl diphosphate + isopentenyl diphosphate → diphosphate + geranylgeranyl diphosphate  (lipid particle)
   Genes: RER2 [C5DPM6_ZYGRC]

17. cis-prenyltransferase step 02 (r_0282), EC 2.5.1.87
   geranylgeranyl diphosphate + isopentenyl diphosphate → diphosphate + pentaprenyl diphosphate  (lipid particle)
   Genes: RER2 [C5DPM6_ZYGRC]

18. cis-prenyltransferase step 03 (r_0283), EC 2.5.1.87
   isopentenyl diphosphate + pentaprenyl diphosphate → diphosphate + hexaprenyl diphosphate  (lipid particle)
   Genes: RER2 [C5DPM6_ZYGRC]

19. cis-prenyltransferase step 04 (r_0284), EC 2.5.1.87
   hexaprenyl diphosphate + isopentenyl diphosphate → diphosphate + heptaprenyl diphosphate  (lipid particle)
   Genes: RER2 [C5DPM6_ZYGRC]

20. cis-prenyltransferase step 05 (r_0285), EC 2.5.1.87
   heptaprenyl diphosphate + isopentenyl diphosphate → diphosphate + octaprenyl diphosphate  (lipid particle)
   Genes: RER2 [C5DPM6_ZYGRC]

21. cis-prenyltransferase step 06 (r_0286), EC 2.5.1.87
   isopentenyl diphosphate + octaprenyl diphosphate → diphosphate + nonaprenyl diphosphate  (lipid particle)
   Genes: RER2 [C5DPM6_ZYGRC]

22. cis-prenyltransferase step 07 (r_0287), EC 2.5.1.87
   isopentenyl diphosphate + nonaprenyl diphosphate → decaprenyl diphosphate + diphosphate  (lipid particle)
   Genes: RER2 [C5DPM6_ZYGRC]

23. cis-prenyltransferase step 08 (r_0288), EC 2.5.1.87
   decaprenyl diphosphate + isopentenyl diphosphate → diphosphate + undecaprenyl diphosphate  (lipid particle)
   Genes: RER2 [C5DPM6_ZYGRC]

24. cis-prenyltransferase step 09 (r_0289), EC 2.5.1.87
   isopentenyl diphosphate + undecaprenyl diphosphate → diphosphate + dodecaprenyl diphosphate  (lipid particle)
   Genes: RER2 [C5DPM6_ZYGRC]

25. cis-prenyltransferase step 10 (r_0290), EC 2.5.1.87
   dodecaprenyl diphosphate + isopentenyl diphosphate → diphosphate + tridecaprenyl diphosphate  (lipid particle)
   Genes: RER2 [C5DPM6_ZYGRC]

26. cis-prenyltransferase step 11 (r_0291), EC 2.5.1.87
   isopentenyl diphosphate + tridecaprenyl diphosphate → diphosphate + tetradecaprenyl diphosphate  (lipid particle)
   Genes: RER2 [C5DPM6_ZYGRC]

27. cis-prenyltransferase step 12 (r_0292), EC 2.5.1.87
   isopentenyl diphosphate + tetradecaprenyl diphosphate → diphosphate + pentadecaprenyl diphosphate  (lipid particle)
   Genes: RER2 [C5DPM6_ZYGRC]

28. cis-prenyltransferase step 13 (r_0293), EC 2.5.1.87
   isopentenyl diphosphate + pentadecaprenyl diphosphate → diphosphate + hexadecaprenyl diphosphate  (lipid particle)
   Genes: RER2 [C5DPM6_ZYGRC]

29. cis-prenyltransferase step 14 (r_0294), EC 2.5.1.87
   hexadecaprenyl diphosphate + isopentenyl diphosphate ⇌ diphosphate + heptadecaprenyl diphosphate  (lipid particle)
   Genes: RER2 [C5DPM6_ZYGRC]

30. cis-prenyltransferase step 15 (r_0295), EC 2.5.1.87
   heptadecaprenyl diphosphate + isopentenyl diphosphate ⇌ diphosphate + octadecaprenyl diphosphate  (lipid particle)
   Genes: RER2 [C5DPM6_ZYGRC]

31. cis-prenyltransferase step 16 (r_0296), EC 2.5.1.87
   isopentenyl diphosphate + octadecaprenyl diphosphate → diphosphate + nonadecaprenyl diphosphate  (lipid particle)
   Genes: RER2 [C5DPM6_ZYGRC]

32. cis-prenyltransferase step 17 (r_0297), EC 2.5.1.87
   isopentenyl diphosphate + nonadecaprenyl diphosphate → diphosphate + icosaprenyl diphosphate  (lipid particle)
   Genes: RER2 [C5DPM6_ZYGRC]

33. cis-prenyltransferase step 18 (r_0298), EC 2.5.1.87
   icosaprenyl diphosphate + isopentenyl diphosphate → diphosphate + henicosaprenyl diphosphate  (lipid particle)
   Genes: RER2 [C5DPM6_ZYGRC]

34. cis-prenyltransferase step 19 (r_0299), EC 2.5.1.87
   henicosaprenyl diphosphate + isopentenyl diphosphate → diphosphate + docosaprenyl diphosphate  (lipid particle)
   Genes: RER2 [C5DPM6_ZYGRC]

35. trans-pentaprenyltranstransferase (r_1047), EC 2.5.1.-
   isopentenyl diphosphate + pentaprenyl diphosphate → diphosphate + hexaprenyl diphosphate  (mitochondrion)
   Genes: COQ1 [C5DPM7_ZYGRC]